Organism: Chara braunii
Source: MapMan bin assignment (PLAZA 5.0)

Genes assigned to this bin (1):
- CBR_g39205

MapMan bin: Cell cycle organisation > cytokinesis > preprophase microtubule organization > microtubule-associated protein (MOR1)
Identifier: 13.4.1.1
Parent bin: Cell cycle organisation > cytokinesis > preprophase microtubule organization
